Pathway: Fanconi anemia pathway - Pipistrellus kuhlii (Kuhl's pipistrelle)
KEGG pathway pkl03460
Organism: Pipistrellus kuhlii (Kuhl's pipistrelle) (Eukaryotes > Animals > Mammals > Chiroptera)
Projected from a reference pathway through KEGG orthologs, so not all of it need apply to this organism.
Class: Genetic Information Processing > Replication and repair

The Fanconi anemia pathway is required for the efficient repair of damaged DNA, especially interstrand cross-links (ICLs). DNA ICL is directly recognized by FANCM and associated proteins, that recruit the FA core complex. The FA core complex monoubiquitinates FANCD2 and FANCI. The monoubiquitinated FANCD2/FANCI becomes an active form and interacts with a series of DNA repair proteins and facilitates downstream repair pathways. Fanconi anemia is caused by mutations in one of at least 13 FA genes and is characterized by congenital growth abnormalities, bone marrow failure and cancer predisposition.

## Interactions and regulation (reference wiring, genes placed by orthology)
- The complex of ATRIP + ATR phosphorylates FANCM, FANCG and FANCI.
- FANCM binds FAAP24 and CENPX/118732068 [APITD1].
- FAAP24 binds TELO2.
- TELO2 activates ATR.
- ATR phosphorylates BRCA1.
- The complex of USP1 + WDR48 inhibits FANCL.
- The complex of FANCM + FANCG + FANCL + FAAP100 + FANCB + UBE2T + CENPX/118732068 [APITD1] + FANCC + FAAP24 + HES1 + FANCE + FANCF ubiquitinates FANCI and FANCD2.
- FANCD2 activates BRCA2 and FAN1.
- BRCA2 activates RAD51.
- FAN1 activates the complex of MLH1 + PMS2.
- The complex of BLM + RMI1 + RMI2 + TOP3B/TOP3A binds FANCM and RPA1 group (RPA1, RPA2, RPA3, RPA4).
- BRIP1 binds the complex of PALB2 + BRCA2.
- BRIP1 activates the complex of MLH1 + PMS2.
- The complex of PALB2 + BRCA2 activates RAD51C.

## Genes
- REV3L (118705607): DNA polymerase zeta catalytic subunit isoform X1 [K02350; EC 2.7.7.7]
- TOP3B (118725506): DNA topoisomerase 3-beta-1 isoform X1 [K03165; EC 5.6.2.1]
- TOP3A (118726736): DNA topoisomerase 3-alpha isoform X1 [K03165; EC 5.6.2.1]
- POLH (118705596): DNA polymerase eta isoform X1 [K03509; EC 2.7.7.7]
- POLI (118708023): DNA polymerase iota isoform X1 [K03510; EC 2.7.7.7]
- POLK (118703506): DNA polymerase kappa isoform X1 [K03511; EC 2.7.7.7]
- REV1 (118727975): DNA repair protein REV1 [K03515; EC 2.7.7.-]
- RAD51 (118723539): DNA repair protein RAD51 homolog 1 [K04482]
- HES1 (118723388): transcription factor HES-1 [K06054]
- ATR (118724486): serine\/threonine-protein kinase ATR isoform X1 [K06640; EC 2.7.11.1]
- RPA1 (118702527): replication protein A 70 kDa DNA-binding subunit isoform X1 [K07466]
- MLH1 (118715474): DNA mismatch repair protein Mlh1 isoform X1 [K08734]
- BRCA2 (118728968): breast cancer type 2 susceptibility protein [K08775]
- MUS81 (118706878): crossover junction endonuclease MUS81 [K08991; EC 3.1.22.-]
- SLX4 (118703148): structure-specific endonuclease subunit SLX4 isoform X1 [K10484]
- BRCA1 (118726420): breast cancer type 1 susceptibility protein [K10605; EC 2.3.2.27]
- FANCL (118717387): E3 ubiquitin-protein ligase FANCL isoform X1 [K10606; EC 2.3.2.27]
- RPA2 (118724727): replication factor A2 [K10739]
- RPA3 (118714254): replication factor A3 [K10740]
- RPA4 (118720090): replication factor A4 [K10741]
- ERCC4 (118703380): DNA excision repair protein ERCC-4 [K10848; EC 3.1.-.-]
- ERCC1 (118706837): DNA excision repair protein ERCC-1 [K10849]
- PMS2 (118711491): DNA mismatch repair protein PMS2 [K10858]
- RAD51C (118728105): RAD51-like protein 2 [K10870]
- EME2 (118703874): crossover junction endonuclease EME2 [K10883]
- FANCB (118719929): fanconi anemia group B protein [K10889]
- FANCC (118732226): fanconi anemia group C protein [K10890]
- FANCD2 (118715191): fanconi anemia group D2 protein [K10891]
- FANCE (118705080): fanconi anemia group E protein [K10892]
- FANCF (118712820): fanconi anemia group F protein [K10893]
- FANCG (118716367): fanconi anemia group G protein [K10894]
- FANCI (118704326): fanconi anemia group I protein [K10895]
- FANCM (118730238): fanconi anemia group M protein [K10896]
- PALB2 (118731587): partner and localizer of BRCA2 [K10897]
- FAAP24 (118720560): fanconi anemia-associated protein [K10898]
- BLM (118706335): Bloom syndrome protein isoform X1 [K10901; EC 5.6.2.4]
- ATRIP (118715697): ATR interacting protein [K10905]
- RMI1 (118716443): RecQ-mediated genome instability protein 1 [K10990]
- FAAP100 (118704480): fanconi anemia core complex 100 kDa subunit [K10993]
- TELO2 (118702673): telomere length regulation protein [K11137]
- 118732068: centromere protein S [K11511]
- USP1 (118724668): ubiquitin carboxyl-terminal hydrolase 1 isoform X1 [K11832; EC 3.4.19.12]
- UBE2T (118710513): ubiquitin-conjugating enzyme E2 T [K13960; EC 2.3.2.23]
- SLX1A (118704900): structure-specific endonuclease subunit SLX1 [K15078; EC 3.6.1.-]
- CENPX (118704578): centromere protein X [K15360]
- WDR48 (118715499): WD repeat-containing protein 48 [K15361]
- BRIP1 (118726391): Fanconi anemia group J protein isoform X1 [K15362; EC 5.6.2.3]
- FAN1 (118717034): fanconi-associated nuclease 1 [K15363; EC 3.1.21.-, 3.1.4.1]
- RMI2 (118703841): RecQ-mediated genome instability protein 2 [K15365]
- POLN (118707173): DNA polymerase nu [K16618; EC 2.7.7.7]
